# Sulfur metabolism - Mycolicibacterium chubuense
KEGG pathway mcb00920
Organism: Mycolicibacterium chubuense (Prokaryotes > Bacteria > Actinomycetota > Mycolicibacterium)
Projected from a reference pathway through KEGG orthologs, so not all of it need apply to this organism.
Class: Metabolism > Energy metabolism

Assimilatory sulfate reduction, sulfate => H2S (module M00176, complete in this genome)
1) Sulfate <=> Adenylyl sulfate. ATP + Sulfate <=> Diphosphate + Adenylyl sulfate (R00529, EC 2.7.7.4). Catalysed by bifunctional enzyme CysN/CysC: Mycch_3815; sulfate adenylyltransferase subunit 2: Mycch_3816.
2) Adenylyl sulfate => 3'-Phosphoadenylyl sulfate. ATP + Adenylyl sulfate <=> ADP + 3'-Phosphoadenylyl sulfate (R00509, EC 2.7.1.25). Catalysed by bifunctional enzyme CysN/CysC: Mycch_3815.
3) 3'-Phosphoadenylyl sulfate => Sulfite. Thioredoxin + 3'-Phosphoadenylyl sulfate <=> Thioredoxin disulfide + Sulfite + Adenosine 3',5'-bisphosphate (R02021, EC 1.8.4.8). Catalysed by phosphoadenosine phosphosulfate reductase: Mycch_3367.
4) Sulfite <=> Hydrogen sulfide. Hydrogen sulfide + 3 NADP+ + 3 H2O <=> Sulfite + 3 NADPH + 3 H+ (R00858, EC 1.8.1.2). Catalysed by sulfite reductase (NADPH) flavoprotein alpha-component: Mycch_3145. Alternatively: Hydrogen sulfide + 6 Oxidized ferredoxin + 3 H2O <=> Sulfite + 6 Reduced ferredoxin + 6 H+ (R00859, EC 1.8.7.1). Catalysed by sulfite reductase (ferredoxin): Mycch_3366.

Further reactions
- 3-(Methylthio)propanoate => 3-(Methylthio)propanoyl-CoA. ATP + 3-(Methylthio)propanoate + CoA <=> AMP + Diphosphate + 3-(Methylthio)propanoyl-CoA (R10820, EC 6.2.1.44). Catalysed by 3-(methylthio)propionyl---CoA ligase: Mycch_4528.
- 3'-Phosphoadenylyl sulfate => Adenylyl sulfate. 3'-Phosphoadenylyl sulfate + H2O <=> Adenylyl sulfate + Orthophosphate (R00508, EC 3.1.3.7). Catalysed by 3'(2'), 5'-bisphosphate nucleotidase: Mycch_3132, Mycch_3814; bifunctional oligoribonuclease and PAP phosphatase NrnA: Mycch_2050.
- Sulfite => Sulfate. Sulfite + Oxygen + H2O <=> Sulfate + Hydrogen peroxide (R00533, EC 1.8.3.1). Catalysed by sulfite oxidase: Mycch_1474.
- O-Succinyl-L-homoserine + Hydrogen sulfide => Succinate + L-Homocysteine. O-Succinyl-L-homoserine + Hydrogen sulfide <=> L-Homocysteine + Succinate (R01288, EC 2.5.1.48, 2.5.1.-). Catalysed by cystathionine gamma-synthase: Mycch_4083; O-succinylhomoserine sulfhydrylase: Mycch_0456.
- Hydrogen sulfide => Polysulfide. n Hydrogen sulfide + n Quinone <=> Polysulfide + n Hydroquinone (R10152, EC 1.8.5.4). Catalysed by sulfide:quinone oxidoreductase: Mycch_3370, Mycch_5663.
- Methanethiol => Hydrogen sulfide. Methanethiol + Oxygen + H2O <=> Hydrogen sulfide + Formaldehyde + Hydrogen peroxide (R01851, EC 1.8.3.4). Catalysed by methanethiol oxidase: Mycch_0722.
- Methanethiol => Dimethyl sulfide. S-Adenosyl-L-methionine + Methanethiol <=> S-Adenosyl-L-homocysteine + Dimethyl sulfide (R11546, EC 2.1.1.334). Catalysed by methanethiol S-methyltransferase: Mycch_1328, Mycch_3521, Mycch_4537.
- Thiosulfate => Sulfite. Thiosulfate + Cyanide ion <=> Sulfite + Thiocyanate (R01931, EC 2.8.1.1). Catalysed by thiosulfate/3-mercaptopyruvate sulfurtransferase: Mycch_0839, Mycch_1270, Mycch_4470.
- Sulfur => Hydrogen sulfide. Hydrogen sulfide + NAD+ <=> Sulfur + NADH + H+ (R10419, EC 1.8.1.18). Catalysed by CoA-dependent NAD(P)H sulfur oxidoreductase: Mycch_5453, Mycch_5967.
- Sulfur => Hydrogen sulfide. Hydrogen sulfide + NADP+ <=> Sulfur + NADPH + H+ (R10438, EC 1.8.1.18). Catalysed by CoA-dependent NAD(P)H sulfur oxidoreductase: Mycch_5453, Mycch_5967.
- L-Homoserine => O-Succinyl-L-homoserine. Succinyl-CoA + L-Homoserine <=> CoA + O-Succinyl-L-homoserine (R01777, EC 2.3.1.46). Catalysed by homoserine O-acetyltransferase/O-succinyltransferase: Mycch_1158.
- Alkanesulfonate => Sulfite. Alkanesulfonate + Reduced FMN + Oxygen <=> Aldehyde + FMN + Sulfite + H2O (R07210, EC 1.14.14.5). Catalysed by FMN reductase: Mycch_3683.
- Methanesulfonic acid => Sulfite. Methanesulfonic acid + Reduced FMN + Oxygen <=> FMN + Sulfite + H2O + Formaldehyde (R10206, EC 1.14.14.34, 1.14.14.5). Catalysed by FMN reductase: Mycch_3683.

Other genes on the map
- Mycch_3374: sulfate/thiosulfate-binding protein [K23163]
- Mycch_3373: sulfate ABC transporter, permease protein CysT [K02046]
- Mycch_3372: sulfate ABC transporter, permease protein CysW [K02047]
- Mycch_3371: sulfate ABC transporter, ATP-binding protein [K02045; EC 7.3.2.3]
- Mycch_5960: ABC transporter, substrate-binding protein, aliphatic sulfonates family [K15553]
- Mycch_5958: ABC-type nitrate/sulfonate/bicarbonate transport system, permease component [K15554]
- Mycch_5959: ABC-type nitrate/sulfonate/bicarbonate transport system, ATPase component [K15555; EC 7.6.2.14]

Modules complete in this genome
- Assimilatory sulfate reduction, sulfate => H2S (M00176)
- Sulfur reduction, sulfur => sulfide (M00986)
